L-proline degradation into L-glutamate in Rousettus aegyptiacus

Class: Amino-acid degradation. Proteins placed by automatic annotation (unreviewed entries).

Sub-pathway: L-glutamate from L-proline
Step 2 of 2: L-glutamate gamma-semialdehyde dehydrogenase (EC 1.2.1.88). Genes: HJG63_007782 (A0A7J8KAI3)
  L-glutamate 5-semialdehyde + NAD(+) + H2O = L-glutamate + NADH + 2 H(+) [RHEA:30235]
